Lysine degradation in unclassified Muribaculaceae (metagenomic species pangenome msp_0525)
Subsystem of Gut microbiome atlas model msp_0525, a genome-scale metabolic model of unclassified Muribaculaceae (metagenomic species pangenome msp_0525). It holds 3 reactions.
The model file names no subsystems; reactions are grouped by the subsystem or pathway that their identifiers have in BiGG, VMH, KEGG or MetaCyc, so a group may be only a fragment of its pathway.

reaction | equation | compartment | EC | gene rule | PMID
rxn02350: 4-Trimethylammoniobutanal:NAD+ 1-oxidoreductase | H2O + NAD + 4-Trimethylammoniobutanal → NADH + 2 H+ + gamma-butyrobetaine | cytosol | 1.2.1.3, 1.2.1.47 | - | -
rxn02351: 5,10-Methylenetetrahydrofolate:glycine hydroxymethyltransferase | Glycine + 4-Trimethylammoniobutanal ⇌ 3-Hydroxy-N6,N6,N6-trimethyl-L-lysine | cytosol | 2.1.2.1, 4.1.2.- | - | -
rxn11968: D-Lysine:2-oxocarboxylate aminotransferase | D-Lysine + 2-Oxo acid ⇌ H+ + 2-Oxo-6-aminocaproate + D-Amino acid | cytosol | 2.6.1.21 | - | -